One subsystem of 1544413.3 (emmamglass/ProbioticsAndWomensHealth), a genome-scale metabolic model of Corynebacterium lowii: 5 reactions and 5 genes.
The model file names no subsystems; reactions are grouped by the subsystem or pathway that their identifiers have in BiGG, VMH, KEGG or MetaCyc, so a group may be only a fragment of its pathway.
Identifiers like masy:DPH57_08340 are KEGG genes, often of other species, which seem to stand in for this genome's matching genes.

reaction | equation | compartment | EC | gene rule | PMID
ethylene oxide hydrolase | 1,2-Ethanediol => Ethylene oxide + H2O | cytosol | 3.3.2.10 | masy:DPH57_08340 | -
Chloroacetaldehyde:NAD+ oxidoreductase | 2-Chloroethanal + H2O + NAD <=> Chloroacetic acid + NADH + 2 H+ | cytosol | 1.2.1.-, 1.2.1.3 | sld:T261_0279 | -
cis-3-Chloro-2-propene-1-ol:NAD+ oxidoreductase | cis-3-Chloro-2-propene-1-ol + NAD <=> NADH + H+ + cis-3-Chloroallyl aldehyde | cytosol | 1.1.1.1 | ncl:C5F47_08205 or blo:BL1090 | -
rxn06890 | cis-3-Chloroallyl aldehyde + H2O => cis-3-Chloroacrylic acid + 3 H+ | cytosol | 1.2.1.3 | sld:T261_0279 | -
Reduced Ferredoxin:Acetylene Oxidoreductase (Atp-Hydrolysing) | Ethyne + H2O + ATP + H+ + Reducedferredoxin <=> Ethylene + ADP + Phosphate + Oxidizedferredoxin | cytosol | 1.18.6.1 | dku:Desku_2205 | -

Subsystem: Chloroalkane and chloroalkene degradation